Organism: Vanilla planifolia
Source: MapMan bin assignment (PLAZA 5.0)

Genes assigned to this bin (3):
- HPP92_006170
- HPP92_006261
- HPP92_006189

MapMan bin: RNA processing > organelle machinery > pre-mRNA splicing > plastidial RNA splicing > group-II intron splicing > cPTH splicing factor
Identifier: 16.11.4.1.1.10
Parent bin: RNA processing > organelle machinery > pre-mRNA splicing > plastidial RNA splicing > group-II intron splicing
